# Cell wall organisation > lignin > monolignol biosynthesis > cinnamyl-alcohol dehydrogenase

Organism: Phyllostachys edulis
Source: MapMan bin assignment (PLAZA 5.0)

Genes assigned to this bin (3):
- PH02Gene04778
- PH02Gene39616
- PH02Gene39617

Identifier: 21.6.1.8
Parent bin: Cell wall organisation > lignin > monolignol biosynthesis
